L-histidine degradation into L-glutamate in Sphingobacterium allocomposti

Class: Amino-acid degradation. Proteins placed by automatic annotation (unreviewed entries).

Sub-pathway: N-formimidoyl-L-glutamate from L-histidine
Step 1 of 3: histidine ammonia-lyase (EC 4.3.1.3). Genes: BC792_10640 (A0A5S5DNE4)
  L-histidine = trans-urocanate + NH4(+) [RHEA:21232]
Step 2 of 3: urocanate hydratase (EC 4.2.1.49). Genes: BC792_10642 (A0A5S5DL34)
  4-imidazolone-5-propanoate = trans-urocanate + H2O [RHEA:13101]

Sub-pathway: L-glutamate from N-formimidoyl-L-glutamate (hydrolase route)
Step 1 of 1: formimidoylglutamase (EC 3.5.3.8). Genes: hutG (BC792_10643, A0A5S5DKX2)
  N-formimidoyl-L-glutamate + H2O = formamide + L-glutamate [RHEA:22492]
